RNA biosynthesis > RNA polymerase II-dependent transcription > transcription termination > R-loop removal > type-1A topoisomerase (TOP3b)
Medicago truncatula, MapMan bin assignment (PLAZA 5.0)

Identifier: 15.3.6.2.3
Parent bin: RNA biosynthesis > RNA polymerase II-dependent transcription > transcription termination > R-loop removal

Genes assigned to this bin (1):
- Medtr3g084800
